One subsystem of EMBL GEMs Pragia fontium 24613, a genome-scale metabolic model of Pragia fontium 24613: 182 reactions and 25 genes (part 2 of 2).
The model file names no subsystems; reactions are grouped by the subsystem or pathway that their identifiers have in BiGG, VMH, KEGG or MetaCyc, so a group may be only a fragment of its pathway.

93. Phosphatidylglycerol phosphate phosphatase (n-C18:1), EC 3.1.3.27
   H2O + Phosphatidylglycerophosphate (dioctadec-11-enoyl, n-C18:1) → Phosphatidylglycerol (dioctadec-11-enoyl, n-C18:1) + Phosphate  (cytosol)
   Genes: WP_047780815.1 or WP_047782489.1

94. Phosphatidylserine syntase (n-C18:1), EC 2.7.8.8
   CDP-1,2-dioctadec-11-enoylglycerol + L-Serine → CMP + H+ + Phosphatidylserine (dioctadec-11-enoyl, n-C18:1)  (cytosol)
   Genes: WP_047781741.1

95. Phosphatidylserine decarboxylase (n-C18:1), EC 4.1.1.65
   H+ + Phosphatidylserine (dioctadec-11-enoyl, n-C18:1) → CO2 + Phosphatidylethanolamine (dioctadec-11-enoyl, n-C18:1)  (cytosol)
   Genes: WP_047782446.1

96. Acylphosphatase (C18:1)
   H2O + Octadecanoyl-phosphate (n-C18:1) → 2 H+ + Octadecenoate (n-C18:1) + Phosphate  (cytosol)
   Genes: WP_047782444.1

97. 2-acyl-glycerophospho-ethanolamine acyltransferase (n-C18:1)
   2-Acyl-sn-glycero-3-phosphoethanolamine (n-C18:1) + ATP + Octadecenoate (n-C18:1) → AMP + Phosphatidylethanolamine (dioctadec-11-enoyl, n-C18:1) + Diphosphate  (cytosol)
   Genes: WP_047780434.1 or WP_047781822.1

98. 2-acyl-glycerophospho-glycerol acyltransferase (n-C18:1)
   2-Acyl-sn-glycero-3-phosphoglycerol (n-C18:1) + ATP + Octadecenoate (n-C18:1) → AMP + Phosphatidylglycerol (dioctadec-11-enoyl, n-C18:1) + Diphosphate  (cytosol)
   Genes: WP_047780434.1 or WP_047781822.1

99. Glycerophosphodiester phosphodiesterase (Glycerophosphocholine), EC 3.1.4.46
   Sn-Glycero-3-phosphocholine + H2O → Choline + Glycerol 3-phosphate + H+  (cytosol)
   Genes: WP_047779613.1 or WP_047781724.1

100. Glycerol-3-phosphate acyltransferase (C12:0), EC 2.3.1.15
   Dodecanoyl-ACP (n-C12:0ACP) + Glycerol 3-phosphate → 1-dodecanoyl-sn-glycerol 3-phosphate + Acyl carrier protein  (cytosol)
   Genes: WP_047782058.1 or (WP_047780949.1 and WP_047782058.1)

101. Glycerol-3-phosphate acyltransferase (C14:0), EC 2.3.1.15
   Glycerol 3-phosphate + Myristoyl-ACP (n-C14:0ACP) → 1-tetradecanoyl-sn-glycerol 3-phosphate + Acyl carrier protein  (cytosol)
   Genes: WP_047782058.1 or (WP_047780949.1 and WP_047782058.1)

102. Glycerol-3-phosphate acyltransferase (C14:1), EC 2.3.1.15
   Glycerol 3-phosphate + Cis-tetradec-7-enoyl-[acyl-carrier protein] (n-C14:1) → 1-tetradec-7-enoyl-sn-glycerol 3-phosphate + Acyl carrier protein  (cytosol)
   Genes: WP_047782058.1 or (WP_047780949.1 and WP_047782058.1)

103. Glycerol-3-phosphate acyltransferase (C16:0), EC 2.3.1.15
   Glycerol 3-phosphate + Palmitoyl-ACP (n-C16:0ACP) → 1-hexadecanoyl-sn-glycerol 3-phosphate + Acyl carrier protein  (cytosol)
   Genes: WP_047782058.1 or (WP_047780949.1 and WP_047782058.1)

104. Glycerol-3-phosphate acyltransferase (C16:1), EC 2.3.1.15
   Glycerol 3-phosphate + Cis-hexadec-9-enoyl-[acyl-carrier protein] (n-C16:1) → 1-hexadec-9-enoyl-sn-glycerol 3-phosphate + Acyl carrier protein  (cytosol)
   Genes: WP_047782058.1 or (WP_047780949.1 and WP_047782058.1)

105. Glycerol-3-phosphate acyltransferase (C18:0), EC 2.3.1.15
   Glycerol 3-phosphate + Octadecanoyl-ACP (n-C18:0ACP) → 1-octadecanoyl-sn-glycerol 3-phosphate + Acyl carrier protein  (cytosol)
   Genes: WP_047782058.1 or (WP_047780949.1 and WP_047782058.1)

106. Glycerol-3-phosphate acyltransferase (C18:1), EC 2.3.1.15
   Glycerol 3-phosphate + Cis-octadec-11-enoyl-[acyl-carrier protein] (n-C18:1) → 1-octadec-11-enoyl-sn-glycerol 3-phosphate + Acyl carrier protein  (cytosol)
   Genes: WP_047782058.1 or (WP_047780949.1 and WP_047782058.1)

107. Glycerol-3-phosphate dehydrogenase (NAD), EC 1.1.1.94
   Glycerol 3-phosphate + NAD+ ⇌ Dihydroxyacetone phosphate + H+ + NADH  (cytosol)
   Genes: WP_047781846.1

108. Glycerol-3-phosphate dehydrogenase (NADP), EC 1.1.1.94
   Dihydroxyacetone phosphate + H+ + NADPH → Glycerol 3-phosphate + NADP+  (cytosol)
   Genes: WP_047782265.1

109. Glycerophosphodiester phosphodiesterase (Glycerophosphocholine), EC 3.1.4.46
   Sn-Glycero-3-phosphocholine + H2O → Choline + Glycerol 3-phosphate + H+  (periplasm)
   Genes: WP_047779613.1

110. Glycerophosphodiester phosphodiesterase (Glycerophosphoethanolamine), EC 3.1.4.46
   Sn-Glycero-3-phosphoethanolamine + H2O → Ethanolamine + Glycerol 3-phosphate + H+  (periplasm)
   Genes: WP_047779613.1

111. Glycerophosphodiester phosphodiesterase (Glycerophosphoserine), EC 3.1.4.46
   Glycerophosphoserine + H2O → Glycerol 3-phosphate + H+ + L-Serine  (cytosol)
   Genes: WP_047779613.1 or WP_047781724.1

112. Glycerophosphodiester phosphodiesterase (Glycerophosphoserine), EC 3.1.4.46
   Glycerophosphoserine + H2O → Glycerol 3-phosphate + H+ + L-Serine  (periplasm)
   Genes: WP_047779613.1

113. Glycerophosphodiester phosphodiesterase (Glycerophosphoglycerol), EC 3.1.4.46
   Glycerophosphoglycerol + H2O → Glycerol + Glycerol 3-phosphate + H+  (periplasm)
   Genes: WP_047779613.1

114. Cardiolipin synthase (periplasmic, n-C12:0)
   2 Phosphatidylglycerol (didodecanoyl, n-C12:0) ⇌ Cardiolipin (tetradodecanoyl, n-C12:0) + Glycerol  (periplasm)
   Genes: WP_047781305.1

115. Cardiolipin hydrolase (periplasm, n-C12:0)
   Cardiolipin (tetradodecanoyl, n-C12:0) + H2O → H+ + 1,2-didodecanoyl-sn-glycerol 3-phosphate + Phosphatidylglycerol (didodecanoyl, n-C12:0)  (periplasm)

116. Phospholipase A1 (phosphatidate, n-C12:0) (periplasm), EC 3.1.1.32
   H2O + 1,2-didodecanoyl-sn-glycerol 3-phosphate → 2-dodecanoyl-sn-glycerol 3-phosphate + Dodecanoate (n-C12:0)  (periplasm)

117. Phospholipase A1 (phosphatidylglycerol, n-C12:0) (periplasm)
   H2O + Phosphatidylglycerol (didodecanoyl, n-C12:0) → 2-Acyl-sn-glycero-3-phosphoglycerol (n-C12:0) + Dodecanoate (n-C12:0) + H+  (periplasm)

118. Cardiolipin synthase (periplasmic, n-C14:0)
   2 Phosphatidylglycerol (ditetradecanoyl, n-C14:0) ⇌ Cardiolipin (tetratetradecanoyl, n-C14:0) + Glycerol  (periplasm)
   Genes: WP_047781305.1

119. Cardiolipin hydrolase (periplasm, n-C14:0)
   Cardiolipin (tetratetradecanoyl, n-C14:0) + H2O → H+ + 1,2-ditetradecanoyl-sn-glycerol 3-phosphate + Phosphatidylglycerol (ditetradecanoyl, n-C14:0)  (periplasm)

120. Phospholipase A1 (phosphatidate, n-C14:0) (periplasm), EC 3.1.1.32
   H2O + 1,2-ditetradecanoyl-sn-glycerol 3-phosphate → 2-tetradecanoyl-sn-glycerol 3-phosphate + Tetradecanoate (n-C14:0)  (periplasm)

121. Phospholipase A1 (phosphatidylglycerol, n-C14:0) (periplasm)
   H2O + Phosphatidylglycerol (ditetradecanoyl, n-C14:0) → 2-Acyl-sn-glycero-3-phosphoglycerol (n-C14:0) + H+ + Tetradecanoate (n-C14:0)  (periplasm)

122. Cardiolipin synthase (periplasmic, n-C14:1)
   2 Phosphatidylglycerol (ditetradec-7-enoyl, n-C14:1) ⇌ Cardiolipin (tetratetradec-7-enoyl, n-C14:1) + Glycerol  (periplasm)
   Genes: WP_047781305.1

123. Cardiolipin hydrolase (periplasm, n-C14:1)
   Cardiolipin (tetratetradec-7-enoyl, n-C14:1) + H2O → H+ + 1,2-ditetradec-7-enoyl-sn-glycerol 3-phosphate + Phosphatidylglycerol (ditetradec-7-enoyl, n-C14:1)  (periplasm)

124. Phospholipase A1 (phosphatidate, n-C14:1) (periplasm), EC 3.1.1.32
   H2O + 1,2-ditetradec-7-enoyl-sn-glycerol 3-phosphate → 2-tetradec-7-enoyl-sn-glycerol 3-phosphate + Tetradecenoate (n-C14:1)  (periplasm)

125. Phospholipase A1 (phosphatidylglycerol, n-C14:1) (periplasm)
   H2O + Phosphatidylglycerol (ditetradec-7-enoyl, n-C14:1) → 2-Acyl-sn-glycero-3-phosphoglycerol (n-C14:1) + H+ + Tetradecenoate (n-C14:1)  (periplasm)

126. Cardiolipin synthase (periplasmic, n-C16:0)
   2 Phosphatidylglycerol (dihexadecanoyl, n-C16:0) ⇌ Cardiolipin (tetrahexadecanoyl, n-C16:0) + Glycerol  (periplasm)
   Genes: WP_047781305.1

127. Cardiolipin hydrolase (periplasm, n-C16:0)
   Cardiolipin (tetrahexadecanoyl, n-C16:0) + H2O → H+ + 1,2-dihexadecanoyl-sn-glycerol 3-phosphate + Phosphatidylglycerol (dihexadecanoyl, n-C16:0)  (periplasm)

128. Phospholipase A1 (phosphatidate, n-C16:0) (periplasm), EC 3.1.1.32
   H2O + 1,2-dihexadecanoyl-sn-glycerol 3-phosphate → 2-hexadecanoyl-sn-glycerol 3-phosphate + Hexadecanoate (n-C16:0)  (periplasm)

129. Phospholipase A1 (phosphatidylglycerol, n-C16:0) (periplasm)
   H2O + Phosphatidylglycerol (dihexadecanoyl, n-C16:0) → 2-Acyl-sn-glycero-3-phosphoglycerol (n-C16:0) + H+ + Hexadecanoate (n-C16:0)  (periplasm)

130. Cardiolipin synthase (periplasmic, n-C16:1)
   2 Phosphatidylglycerol (dihexadec-9-enoyl, n-C16:1) ⇌ Cardiolipin (tetrahexadec-9-enoyl, n-C16:1) + Glycerol  (periplasm)
   Genes: WP_047781305.1

131. Cardiolipin hydrolase (periplasm, n-C16:1)
   Cardiolipin (tetrahexadec-9-enoyl, n-C16:1) + H2O → H+ + 1,2-dihexadec-9-enoyl-sn-glycerol 3-phosphate + Phosphatidylglycerol (dihexadec-9-enoyl, n-C16:1)  (periplasm)

132. Phosphatidate phosphatase (periplasmic, n-C16:1)
   H2O + 1,2-dihexadec-9-enoyl-sn-glycerol 3-phosphate → 1,2-Diacyl-sn-glycerol (dihexadec-9-enoyl, n-C16:1) + Phosphate  (periplasm)
   Genes: WP_047780815.1

133. Phospholipase A1 (phosphatidate, n-C16:1) (periplasm)
   H2O + 1,2-dihexadec-9-enoyl-sn-glycerol 3-phosphate → 2-hexadec-9-enoyl-sn-glycerol 3-phosphate + Hexadecenoate (n-C16:1)  (periplasm)

134. Phospholipase A1 (phosphatidylglycerol, n-C16:1) (periplasm)
   H2O + Phosphatidylglycerol (dihexadec-9-enoyl, n-C16:1) → 2-Acyl-sn-glycero-3-phosphoglycerol (n-C16:1) + H+ + Hexadecenoate (n-C16:1)  (periplasm)

135. Cardiolipin synthase (periplasmic, n-C18:0)
   2 Phosphatidylglycerol (dioctadecanoyl, n-C18:0) ⇌ Cardiolipin (tetraoctadecanoyl, n-C18:0) + Glycerol  (periplasm)
   Genes: WP_047781305.1

136. Cardiolipin hydrolase (periplasm, n-C18:0)
   Cardiolipin (tetraoctadecanoyl, n-C18:0) + H2O → H+ + 1,2-dioctadecanoyl-sn-glycerol 3-phosphate + Phosphatidylglycerol (dioctadecanoyl, n-C18:0)  (periplasm)

137. Phospholipase A1 (phosphatidate, n-C18:0) (periplasm), EC 3.1.1.32
   H2O + 1,2-dioctadecanoyl-sn-glycerol 3-phosphate → 2-octadecanoyl-sn-glycerol 3-phosphate + Octadecanoate (n-C18:0)  (periplasm)

138. Phospholipase A1 (phosphatidylglycerol, n-C18:0) (periplasm)
   H2O + Phosphatidylglycerol (dioctadecanoyl, n-C18:0) → 2-Acyl-sn-glycero-3-phosphoglycerol (n-C18:0) + H+ + Octadecanoate (n-C18:0)  (periplasm)

139. Cardiolipin synthase (periplasmic, n-C18:1)
   2 Phosphatidylglycerol (dioctadec-11-enoyl, n-C18:1) ⇌ Cardiolipin (tetraoctadec-11-enoyl, n-C18:1) + Glycerol  (periplasm)
   Genes: WP_047781305.1

140. Cardiolipin hydrolase (periplasm, n-C18:1)
   Cardiolipin (tetraoctadec-11-enoyl, n-C18:1) + H2O → H+ + 1,2-dioctadec-11-enoyl-sn-glycerol 3-phosphate + Phosphatidylglycerol (dioctadec-11-enoyl, n-C18:1)  (periplasm)

141. Phosphatidate phosphatase (periplasmic, n-C18:1)
   H2O + 1,2-dioctadec-11-enoyl-sn-glycerol 3-phosphate → 1,2-Diacyl-sn-glycerol (dioctadec-11-enoyl, n-C18:1) + Phosphate  (periplasm)
   Genes: WP_047780815.1

142. Phospholipase A1 (phosphatidate, n-C18:1) (periplasm)
   H2O + 1,2-dioctadec-11-enoyl-sn-glycerol 3-phosphate → 2-octadec-11-enoyl-sn-glycerol 3-phosphate + Octadecenoate (n-C18:1)  (periplasm)

143. Phospholipase A1 (phosphatidylglycerol, n-C18:1) (periplasm)
   H2O + Phosphatidylglycerol (dioctadec-11-enoyl, n-C18:1) → 2-Acyl-sn-glycero-3-phosphoglycerol (n-C18:1) + H+ + Octadecenoate (n-C18:1)  (periplasm)

144. Glycerophosphodiester phosphodiesterase (Glycerophosphoinositol), EC 3.1.4.44
   Sn-Glycero-3-phospho-1-inositol + H2O → Glycerol 3-phosphate + H+ + Myo-Inositol  (cytosol)
   Genes: WP_047779613.1 or WP_047781724.1

145. Glycerophosphodiester phosphodiesterase (Glycerophosphoinositol), EC 3.1.4.44
   Sn-Glycero-3-phospho-1-inositol + H2O → Glycerol 3-phosphate + H+ + Myo-Inositol  (periplasm)
   Genes: WP_047779613.1

146. Lysophospholipase L2 (2-acylglycerophosphotidate, n-C12:0), EC 3.1.1.5
   2-dodecanoyl-sn-glycerol 3-phosphate + H2O → Dodecanoate (n-C12:0) + Glycerol 3-phosphate + 2 H+  (cytosol)
   Genes: WP_047779600.1

147. Lysophospholipase L2 (2-acylglycerophosphotidate, n-C14:0), EC 3.1.1.5
   2-tetradecanoyl-sn-glycerol 3-phosphate + H2O → Glycerol 3-phosphate + 2 H+ + Tetradecanoate (n-C14:0)  (cytosol)
   Genes: WP_047779600.1

148. Lysophospholipase L2 (2-acylglycerophosphotidate, n-C14:1), EC 3.1.1.5
   2-tetradec-7-enoyl-sn-glycerol 3-phosphate + H2O → Glycerol 3-phosphate + 2 H+ + Tetradecenoate (n-C14:1)  (cytosol)
   Genes: WP_047779600.1

149. Lysophospholipase L2 (2-acylglycerophosphotidate, n-C16:0), EC 3.1.1.5
   2-hexadecanoyl-sn-glycerol 3-phosphate + H2O → Glycerol 3-phosphate + 2 H+ + Hexadecanoate (n-C16:0)  (cytosol)
   Genes: WP_047779600.1

150. Lysophospholipase L2 (2-acylglycerophosphotidate, n-C16:1)
   2-hexadec-9-enoyl-sn-glycerol 3-phosphate + H2O → Glycerol 3-phosphate + 2 H+ + Hexadecenoate (n-C16:1)  (cytosol)
   Genes: WP_047779600.1

151. Lysophospholipase L2 (2-acylglycerophosphotidate, n-C18:0), EC 3.1.1.5
   2-octadecanoyl-sn-glycerol 3-phosphate + H2O → Glycerol 3-phosphate + 2 H+ + Octadecanoate (n-C18:0)  (cytosol)
   Genes: WP_047779600.1

152. Lysophospholipase L2 (2-acylglycerophosphotidate, n-C18:1)
   2-octadec-11-enoyl-sn-glycerol 3-phosphate + H2O → Glycerol 3-phosphate + 2 H+ + Octadecenoate (n-C18:1)  (cytosol)
   Genes: WP_047779600.1

153. Lysophospholipase L2 (2-acylglycerophosphoethanolamine, n-C12:0)
   2-Acyl-sn-glycero-3-phosphoethanolamine (n-C12:0) + H2O → Dodecanoate (n-C12:0) + Sn-Glycero-3-phosphoethanolamine + H+  (cytosol)
   Genes: WP_047779600.1

154. Glycerophosphodiester phosphodiesterase (Glycerophosphoethanolamine), EC 3.1.4.46
   Sn-Glycero-3-phosphoethanolamine + H2O → Ethanolamine + Glycerol 3-phosphate + H+  (cytosol)
   Genes: WP_047779613.1 or WP_047781724.1

155. Lysophospholipase L2 (2-acylglycerophosphoethanolamine, n-C14:0)
   2-Acyl-sn-glycero-3-phosphoethanolamine (n-C14:0) + H2O → Sn-Glycero-3-phosphoethanolamine + H+ + Tetradecanoate (n-C14:0)  (cytosol)
   Genes: WP_047779600.1

156. Lysophospholipase L2 (2-acylglycerophosphoethanolamine, n-C14:1)
   2-Acyl-sn-glycero-3-phosphoethanolamine (n-C14:1) + H2O → Sn-Glycero-3-phosphoethanolamine + H+ + Tetradecenoate (n-C14:1)  (cytosol)
   Genes: WP_047779600.1

157. Lysophospholipase L2 (2-acylglycerophosphoethanolamine, n-C16:0), EC 3.1.1.5
   2-Acyl-sn-glycero-3-phosphoethanolamine (n-C16:0) + H2O → Sn-Glycero-3-phosphoethanolamine + H+ + Hexadecanoate (n-C16:0)  (cytosol)
   Genes: WP_047779600.1 or WP_047780591.1

158. Lysophospholipase L2 (2-acylglycerophosphoethanolamine, n-C16:1)
   2-Acyl-sn-glycero-3-phosphoethanolamine (n-C16:1) + H2O → Sn-Glycero-3-phosphoethanolamine + H+ + Hexadecenoate (n-C16:1)  (cytosol)
   Genes: WP_047779600.1

159. Lysophospholipase L2 (2-acylglycerophosphoethanolamine, n-C18:0), EC 3.1.1.5
   2-Acyl-sn-glycero-3-phosphoethanolamine (n-C18:0) + H2O → Sn-Glycero-3-phosphoethanolamine + H+ + Octadecanoate (n-C18:0)  (cytosol)
   Genes: WP_047779600.1 or WP_047780591.1

160. Lysophospholipase L2 (2-acylglycerophosphoethanolamine, n-C18:1)
   2-Acyl-sn-glycero-3-phosphoethanolamine (n-C18:1) + H2O → Sn-Glycero-3-phosphoethanolamine + H+ + Octadecenoate (n-C18:1)  (cytosol)
   Genes: WP_047779600.1

161. Lysophospholipase L2 (2-acylglycerophosphoglycerol, n-C12:0)
   2-Acyl-sn-glycero-3-phosphoglycerol (n-C12:0) + H2O → Dodecanoate (n-C12:0) + Glycerophosphoglycerol + H+  (cytosol)
   Genes: WP_047779600.1

162. Glycerophosphodiester phosphodiesterase (Glycerophosphoglycerol), EC 3.1.4.46
   Glycerophosphoglycerol + H2O → Glycerol + Glycerol 3-phosphate + H+  (cytosol)
   Genes: WP_047779613.1 or WP_047781724.1

163. Lysophospholipase L2 (2-acylglycerophosphoglycerol, n-C14:0)
   2-Acyl-sn-glycero-3-phosphoglycerol (n-C14:0) + H2O → Glycerophosphoglycerol + H+ + Tetradecanoate (n-C14:0)  (cytosol)
   Genes: WP_047779600.1

164. Lysophospholipase L2 (2-acylglycerophosphoglycerol, n-C14:1)
   2-Acyl-sn-glycero-3-phosphoglycerol (n-C14:1) + H2O → Glycerophosphoglycerol + H+ + Tetradecenoate (n-C14:1)  (cytosol)
   Genes: WP_047779600.1

165. Lysophospholipase L2 (2-acylglycerophosphoglycerol, n-C16:0)
   2-Acyl-sn-glycero-3-phosphoglycerol (n-C16:0) + H2O → Glycerophosphoglycerol + H+ + Hexadecanoate (n-C16:0)  (cytosol)
   Genes: WP_047779600.1

166. Lysophospholipase L2 (2-acylglycerophosphoglycerol, n-C16:1)
   2-Acyl-sn-glycero-3-phosphoglycerol (n-C16:1) + H2O → Glycerophosphoglycerol + H+ + Hexadecenoate (n-C16:1)  (cytosol)
   Genes: WP_047779600.1

167. Lysophospholipase L2 (2-acylglycerophosphoglycerol, n-C18:0)
   2-Acyl-sn-glycero-3-phosphoglycerol (n-C18:0) + H2O → Glycerophosphoglycerol + H+ + Octadecanoate (n-C18:0)  (cytosol)
   Genes: WP_047779600.1

168. Lysophospholipase L2 (2-acylglycerophosphoglycerol, n-C18:1)
   2-Acyl-sn-glycero-3-phosphoglycerol (n-C18:1) + H2O → Glycerophosphoglycerol + H+ + Octadecenoate (n-C18:1)  (cytosol)
   Genes: WP_047779600.1

169. Phosphatidylglycerol phosphate phosphatase (periplasm, n-C14:0), EC 3.1.3.27
   H2O + Phosphatidylglycerophosphate (didodecanoyl, n-C12:0) → Phosphatidylglycerol (didodecanoyl, n-C12:0) + Phosphate  (periplasm)
   Genes: WP_047780815.1 or WP_047782489.1

170. Phosphatidylglycerol phosphate phosphatase (periplasm, n-C14:0)
   H2O + Phosphatidylglycerophosphate (ditetradecanoyl, n-C14:0) → Phosphatidylglycerol (ditetradecanoyl, n-C14:0) + Phosphate  (periplasm)
   Genes: WP_047780815.1 or WP_047782489.1

171. Phosphatidylglycerol phosphate phosphatase (periplasm, n-C14:1)
   H2O + Phosphatidylglycerophosphate (ditetradec-7-enoyl, n-C14:1) → Phosphatidylglycerol (ditetradec-7-enoyl, n-C14:1) + Phosphate  (periplasm)
   Genes: WP_047780815.1 or WP_047782489.1

172. Phosphatidylglycerol phosphate phosphatase (periplasm, n-C16:0), EC 3.1.3.27
   H2O + Phosphatidylglycerophosphate (dihexadecanoyl, n-C16:0) → Phosphatidylglycerol (dihexadecanoyl, n-C16:0) + Phosphate  (periplasm)
   Genes: WP_047780815.1 or WP_047782489.1

173. Phosphatidylglycerol phosphate phosphatase (periplasm, n-C16:1), EC 3.1.3.27
   H2O + Phosphatidylglycerophosphate (dihexadec-9-enoyl, n-C16:1) → Phosphatidylglycerol (dihexadec-9-enoyl, n-C16:1) + Phosphate  (periplasm)
   Genes: WP_047780815.1 or WP_047782489.1

174. Phosphatidylglycerol phosphate phosphatase (periplasm, n-C18:0), EC 3.1.3.27
   H2O + Phosphatidylglycerophosphate (dioctadecanoyl, n-C18:0) → Phosphatidylglycerol (dioctadecanoyl, n-C18:0) + Phosphate  (periplasm)
   Genes: WP_047780815.1 or WP_047782489.1

175. Phosphatidylglycerol phosphate phosphatase (periplasm, n-C18:1), EC 3.1.3.27
   H2O + Phosphatidylglycerophosphate (dioctadec-11-enoyl, n-C18:1) → Phosphatidylglycerol (dioctadec-11-enoyl, n-C18:1) + Phosphate  (periplasm)
   Genes: WP_047780815.1 or WP_047782489.1

176. Phospholipase A1 (phosphatidylethanolamine, n-C12:0) (periplasm)
   H2O + Phosphatidylethanolamine (didodecanoyl, n-C12:0) → 2-Acyl-sn-glycero-3-phosphoethanolamine (n-C12:0) + Dodecanoate (n-C12:0) + H+  (periplasm)

177. Phospholipase A1 (phosphatidylethanolamine, n-C14:0) (periplasm)
   H2O + Phosphatidylethanolamine (ditetradecanoyl, n-C14:0) → 2-Acyl-sn-glycero-3-phosphoethanolamine (n-C14:0) + H+ + Tetradecanoate (n-C14:0)  (periplasm)

178. Phospholipase A1 (phosphatidylethanolamine, n-C14:1) (periplasm)
   H2O + Phosphatidylethanolamine (ditetradec-7-enoyl, n-C14:1) → 2-Acyl-sn-glycero-3-phosphoethanolamine (n-C14:1) + H+ + Tetradecenoate (n-C14:1)  (periplasm)

179. Phospholipase A1 (phosphatidylethanolamine, n-C16:0) (periplasm), EC 3.1.1.32
   H2O + Phosphatidylethanolamine (dihexadecanoyl, n-C16:0) → 2-Acyl-sn-glycero-3-phosphoethanolamine (n-C16:0) + H+ + Hexadecanoate (n-C16:0)  (periplasm)

180. Phospholipase A1 (phosphatidylethanolamine, n-C16:1) (periplasm)
   H2O + Phosphatidylethanolamine (dihexadec-9enoyl, n-C16:1) → 2-Acyl-sn-glycero-3-phosphoethanolamine (n-C16:1) + H+ + Hexadecenoate (n-C16:1)  (periplasm)

181. Phospholipase A1 (phosphatidylethanolamine, n-C18:0) (periplasm), EC 3.1.1.32
   H2O + Phosphatidylethanolamine (dioctadecanoyl, n-C18:0) → 2-Acyl-sn-glycero-3-phosphoethanolamine (n-C18:0) + H+ + Octadecanoate (n-C18:0)  (periplasm)

182. Phospholipase A1 (phosphatidylethanolamine, n-C18:1) (periplasm)
   H2O + Phosphatidylethanolamine (dioctadec-11-enoyl, n-C18:1) → 2-Acyl-sn-glycero-3-phosphoethanolamine (n-C18:1) + H+ + Octadecenoate (n-C18:1)  (periplasm)

Subsystem: Glycerophospholipid metabolism